# Redox homeostasis > ascorbate-based redox regulation > ascorbate metabolism > L-galactose biosynthesis pathway > GDP-D-mannose pyrophosphorylase (VTC1)

Organism: Musa acuminata
Source: MapMan bin assignment (PLAZA 5.0)

Genes assigned to this bin (4):
Ma02_g21000, Ma08_g02320, Ma02_g18300, Ma06_g35930

Identifier: 10.5.6.1.3
Parent bin: Redox homeostasis > ascorbate-based redox regulation > ascorbate metabolism > L-galactose biosynthesis pathway
